Pathway: Ribosome biogenesis in eukaryotes - Paramixta manurensis
KEGG pathway pmak03008
Organism: Paramixta manurensis (Prokaryotes > Bacteria > Enterobacteria > Paramixta)
Genes are placed on KEGG's reference pathway by orthology. The organism may not use every step.
Class: Genetic Information Processing > Translation

Ribosomes are the cellular factories responsible for making proteins. In eukaryotes, ribosome biogenesis involves the production and correct assembly of four rRNAs and about 80 ribosomal proteins. It requires hundreds of factors not present in the mature particle. In the absence of these proteins, ribosome biogenesis is stalled and cell growth is terminated even under optimal growth conditions. The primary pre-rRNA transcript is assembled into the 90S pre-ribosome, which contains both 40S and 60S assembly factors. Within this complex, the pre-rRNA is cleaved. pre-60S ribosomes are subjected to several sequential processing steps in the nucleoplasm involving numerous assembly intermediates before it is exported to the cytoplasm and matured into the 60S ribosomal subunit. The pre-40S ribosome is matured to the small ribosomal subunit in the cytoplasm by cleavage.

Genes:
- PMPD1_3336: ribonuclease III [K03685; EC 3.1.26.3]
- PMPD1_3921: Oligoribonuclease [K13288; EC 3.1.-.-]
